MapMan bin: RNA processing > organelle machinery > RNA modification > C-to-U RNA editing > PPR-type RNA editing factor activities > RNA editing factor (GRS1/EMP9)
Species: Oryza brachyantha
Database: MapMan bin assignment (PLAZA 5.0)
Identifier: 16.11.3.3.4.37
Parent bin: RNA processing > organelle machinery > RNA modification > C-to-U RNA editing > PPR-type RNA editing factor activities

Genes assigned to this bin (1):
- OB07G31180
